# Alanine, aspartate and glutamate metabolism - Pirellula sp. SH-Sr6A
KEGG pathway pir00250
Organism: Pirellula sp. SH-Sr6A (Prokaryotes > Bacteria > Planctomycetota > Pirellula)
Genes are placed on KEGG's reference pathway by orthology. The organism may not use every step.
Class: Metabolism > Amino acid metabolism

[GABA (gamma-Aminobutyrate) shunt (module M00027, partly present)]
1) L-Glutamate => 4-Aminobutanoate. Reaction R00261. No gene is listed for this step.
2) 4-Aminobutanoate <=> Succinate semialdehyde. 4-Aminobutanoate + 2-Oxoglutarate <=> Succinate semialdehyde + L-Glutamate (R01648, EC 2.6.1.19). Catalysed by 4-aminobutyrate aminotransferase / (S)-3-amino-2-methylpropionate transaminase / 5-aminovalerate transaminase: davT (VN12_18395).
3) Succinate semialdehyde => Succinate. Succinate semialdehyde + NAD+ + H2O <=> Succinate + NADH + H+ (R00713, EC 1.2.1.16). Catalysed by succinate-semialdehyde dehydrogenase / glutarate-semialdehyde dehydrogenase: gabD (VN12_00185). Alternatively: Succinate semialdehyde + NADP+ + H2O <=> Succinate + NADPH + H+ (R00714, EC 1.2.1.16, 1.2.1.79). Catalysed by succinate-semialdehyde dehydrogenase / glutarate-semialdehyde dehydrogenase: gabD.

[Further reactions]
- L-Glutamate <=> Ammonia + 2-Oxoglutarate. L-Glutamate + NAD+ + H2O <=> 2-Oxoglutarate + Ammonia + NADH + H+ (R00243, EC 1.4.1.3). Catalysed by glutamate dehydrogenase (NAD(P)+): gdhA_1 (VN12_07740).
- L-Glutamate <=> Ammonia + 2-Oxoglutarate. L-Glutamate + NADP+ + H2O <=> 2-Oxoglutarate + Ammonia + NADPH + H+ (R00248, EC 1.4.1.13, 1.4.1.3, 1.4.1.4). Catalysed by glutamate dehydrogenase (NAD(P)+): gdhA_1; glutamate dehydrogenase (NADP+): gdhA_2 (VN12_25420); glutamate synthase (NADPH) large chain: gltB_2 (VN12_12940); glutamate synthase (NADPH) small chain: gltB_1 (VN12_12935).
- L-Glutamine + 2-Oxoglutarate => L-Glutamate. 2 L-Glutamate + NADP+ <=> L-Glutamine + 2-Oxoglutarate + NADPH + H+ (R00114, EC 1.4.1.13). Catalysed by glutamate synthase (NADPH) large chain: gltB_2; glutamate synthase (NADPH) small chain: gltB_1.
- L-Glutamate => L-Glutamine. ATP + L-Glutamate + Ammonia <=> ADP + Orthophosphate + L-Glutamine (R00253, EC 6.3.1.2). Catalysed by glutamine synthetase: glnA (VN12_12865), glnII (VN12_17660).
- L-Glutamine => Ammonia + L-Glutamate. L-Glutamine + H2O <=> L-Glutamate + Ammonia (R00256, EC 3.5.1.2, 6.3.5.5). Catalysed by carbamoyl-phosphate synthase large subunit: carB (VN12_11310); carbamoyl-phosphate synthase small subunit: carA (VN12_01310); phosphoribosylformylglycinamidine synthase subunit PurQ / glutaminase: purL_2 (VN12_18640).
- L-Glutamine => Carbamoyl phosphate. 2 ATP + L-Glutamine + HCO3- + H2O <=> 2 ADP + Orthophosphate + L-Glutamate + Carbamoyl phosphate (R00575, EC 6.3.5.5). Catalysed by carbamoyl-phosphate synthase large subunit: carB; carbamoyl-phosphate synthase small subunit: carA.
- L-Glutamine => D-Glucosamine 6-phosphate. L-Glutamine + D-Fructose 6-phosphate <=> L-Glutamate + D-Glucosamine 6-phosphate (R00768, EC 2.6.1.16). Catalysed by glutamine---fructose-6-phosphate transaminase (isomerizing): glmS (VN12_23955).
- L-Glutamine => 5-Phosphoribosylamine. 5-Phosphoribosylamine + Diphosphate + L-Glutamate <=> L-Glutamine + 5-Phospho-alpha-D-ribose 1-diphosphate + H2O (R01072, EC 2.4.2.14). Catalysed by amidophosphoribosyltransferase: purF (VN12_07610).
- (S)-1-Pyrroline-5-carboxylate <=> L-Glutamate. (S)-1-Pyrroline-5-carboxylate + NAD+ + 2 H2O <=> L-Glutamate + NADH + H+ (R00707, EC 1.2.1.88). Catalysed by RHH-type transcriptional regulator, proline utilization regulon repressor / proline dehydrogenase / delta 1-pyrroline-5-carboxylate dehydrogenase: putA (VN12_07115).
- (S)-1-Pyrroline-5-carboxylate <=> L-Glutamate. (S)-1-Pyrroline-5-carboxylate + NADP+ + 2 H2O <=> L-Glutamate + NADPH + H+ (R00708, EC 1.2.1.88). Catalysed by RHH-type transcriptional regulator, proline utilization regulon repressor / proline dehydrogenase / delta 1-pyrroline-5-carboxylate dehydrogenase: putA.
- Pyruvate => L-Alanine. L-Alanine + NAD+ + H2O <=> Pyruvate + Ammonia + NADH + H+ (R00396, EC 1.4.1.1). Catalysed by alanine dehydrogenase: ald (VN12_02415).
- L-Aspartate <=> Oxaloacetate. L-Aspartate + 2-Oxoglutarate <=> Oxaloacetate + L-Glutamate (R00355, EC 2.6.1.1). Catalysed by aspartate aminotransferase: aspC (VN12_22965).
- L-Aspartate => Oxaloacetate. L-Aspartate + H2O + Oxygen <=> Oxaloacetate + Ammonia + Hydrogen peroxide (R00357, EC 1.4.3.16). Catalysed by L-aspartate oxidase: nadB (VN12_12955).
- L-Asparagine => L-Aspartate. L-Asparagine + H2O <=> L-Aspartate + Ammonia (R00485, EC 3.5.1.1). Catalysed by L-asparaginase / beta-aspartyl-peptidase: iaaA (VN12_11335).
- L-Aspartate <=> L-Asparagine. ATP + L-Aspartate + L-Glutamine + H2O <=> AMP + Diphosphate + L-Asparagine + L-Glutamate (R00578, EC 6.3.5.4). Catalysed by asparagine synthase (glutamine-hydrolysing): asnB_1 (VN12_06960), VN12_12740, asnB_2 (VN12_15645).
- L-Aspartate => N6-(1,2-Dicarboxyethyl)-AMP. GTP + IMP + L-Aspartate <=> GDP + Orthophosphate + N6-(1,2-Dicarboxyethyl)-AMP (R01135, EC 6.3.4.4). Catalysed by adenylosuccinate synthase: purA (VN12_10675).
- N6-(1,2-Dicarboxyethyl)-AMP => Fumarate. N6-(1,2-Dicarboxyethyl)-AMP <=> Fumarate + AMP (R01083, EC 4.3.2.2). Catalysed by adenylosuccinate lyase: purB (VN12_22275).
- L-Aspartate => N-Carbamoyl-L-aspartate. Carbamoyl phosphate + L-Aspartate <=> Orthophosphate + N-Carbamoyl-L-aspartate (R01397, EC 2.1.3.2). Catalysed by aspartate carbamoyltransferase catalytic subunit: pyrB (VN12_02385).
- L-Aspartate => N-(L-Arginino)succinate. ATP + L-Citrulline + L-Aspartate <=> AMP + Diphosphate + N-(L-Arginino)succinate (R01954, EC 6.3.4.5). Catalysed by argininosuccinate synthase: argG (VN12_10440).
- N-(L-Arginino)succinate => Fumarate. N-(L-Arginino)succinate <=> Fumarate + L-Arginine (R01086, EC 4.3.2.1). Catalysed by argininosuccinate lyase: argH1 (VN12_02770).
